Organism: Terrihabitans soli. Proteins placed by automatic annotation (unreviewed entries).

Member: anhydro-N-acetylmuramic acid kinase (EC 2.7.1.170). Genes: anmK (IZ6_18210, A0A6S6QNS0)
  1,6-anhydro-N-acetyl-beta-muramate + ATP + H2O = N-acetyl-D-muramate 6-phosphate + ADP + H(+) [RHEA:24952]

Pathway: 1,6-anhydro-N-acetylmuramate degradation (amino-sugar metabolism) in Terrihabitans soli.
